Isoprenoid biosynthesis in Polystyrenella longa Pla110

Genome GCF_007750395.1 (Planctomycetota); 10 of 18 orthologous groups present.

- GlpA, Glycerol-3-phosphate dehydrogenase (COG0578; EC 1.1.5.3): Pla110_RS02615 (WP_231742893.1, 425 aa), Pla110_RS15160 (WP_144996707.1, 571 aa)
- GpsA, Glycerol-3-phosphate dehydrogenase (COG0240; EC 1.1.1.94): Pla110_RS17515 (WP_144997592.1, 330 aa)
- Idi, Isopentenyldiphosphate isomerase (COG1443; EC 5.3.3.2): Pla110_RS17140 (WP_144997445.1, 169 aa)
- Dxr, 1-deoxy-D-xylulose 5-phosphate reductoisomerase (COG0743; EC 1.1.1.267): Pla110_RS20075 (WP_144998562.1, 381 aa)
- IspA, Geranylgeranyl pyrophosphate synthase (COG0142; EC 2.5.1.10): Pla110_RS04785 (WP_144993770.1, 332 aa), Pla110_RS09860 (WP_144995611.1, 298 aa), Pla110_RS17395 (WP_231742548.1, 625 aa)
- IspD, 2-C-methyl-D-erythritol 4-phosphate cytidylyltransferase (COG1211; EC 2.7.7.60): Pla110_RS16485 (WP_144997216.1, 248 aa)
- IspE, 4-diphosphocytidyl-2-C-methyl-D-erythritol 2-phosphate synthase (COG1947; EC 2.7.1.148): Pla110_RS17315 (WP_144997515.1, 328 aa)
- IspF, 2-C-methyl-D-erythritol 2,4-cyclodiphosphate synthase (COG0245; EC 4.6.1.12): Pla110_RS06115 (WP_144994255.1, 161 aa)
- IspG, 4-hydroxy-3-methylbut-2-enyl diphosphate synthase IspG/GcpE (COG0821; EC 1.17.7.1;EC 1.17.7.3): Pla110_RS11560 (WP_144995916.1, 382 aa)
- IspH, 4-Hydroxy-3-methylbut-2-enyl diphosphate reductase IspH (COG0761; EC 1.17.7.4): Pla110_RS16175 (WP_231742522.1, 332 aa)
Not found in this genome: DAK1 (COG2376), GldA (COG0371), PksG (COG3425), HMG1 (COG1257), ERG12 (COG1577), ERG8 (COG3890), MVD1 (COG3407), LldD (COG1304)
